# DNA replication - Metamycoplasma equirhinis
KEGG pathway meqr03030
Organism: Metamycoplasma equirhinis (Prokaryotes > Bacteria > Mycoplasmatota > Metamycoplasma)
Derived from the reference map by orthology, which does not show that the pathway is active here.
Class: Genetic Information Processing > Replication and repair

Genes
dnaE (JPM7_0600): DNA-directed DNA polymerase [K02337; EC 2.7.7.7]
polC (JPM7_5400): DNA polymerase III PolC-type [K03763; EC 2.7.7.7]
dnaX (JPM7_4200): DNA polymerase III subunit gamma/tau [K02343; EC 2.7.7.7]
JPM7_4160: hypothetical protein [K02341; EC 2.7.7.7]
holA (JPM7_3580): DNA polymerase III subunit delta [K02340; EC 2.7.7.7]
dnaN (JPM7_0020): DNA polymerase III subunit beta [K02338; EC 2.7.7.7]
JPM7_2100: hypothetical protein [K02314; EC 5.6.2.3]
JPM7_5070: replicative DNA helicase [K02314; EC 5.6.2.3]
JPM7_3060: hypothetical protein [K02316; EC 2.7.7.101]
JPM7_2080: hypothetical protein [K03111]
JPM7_3950: hypothetical protein [K03111]
JPM7_1270: ribonuclease [K03470; EC 3.1.26.4]
JPM7_4670: hypothetical protein [K03471; EC 3.1.26.4]
ligA (JPM7_3130): DNA ligase [K01972; EC 6.5.1.2]
